Organism: Paramesorhizobium salinisoli. Proteins placed by automatic annotation (unreviewed entries).

Sub-pathway: 2-hydroxy-3-oxobutyl phosphate from D-ribulose 5-phosphate
Step 1 of 1: 3,4-dihydroxy-2-butanone-4-phosphate synthase (EC 4.1.99.12). Genes: ribB (DUT91_14005, A0A368K2I5)
  D-ribulose 5-phosphate = (2S)-2-hydroxy-3-oxobutyl phosphate + formate + H(+) [RHEA:18457]

Sub-pathway: 5-amino-6-(D-ribitylamino)uracil from GTP
Step 2 of 4: diaminohydroxyphosphoribosylaminopyrimidine deaminase (EC 3.5.4.26); 5-amino-6-(5-phosphoribosylamino)uracil reductase (EC 1.1.1.193). Genes: ribD (DUT91_12385, A0A368K156)
  2,5-diamino-6-hydroxy-4-(5-phosphoribosylamino)-pyrimidine + H2O + H(+) = 5-amino-6-(5-phospho-D-ribosylamino)uracil + NH4(+) [RHEA:21868]
  5-amino-6-(5-phospho-D-ribitylamino)uracil + NADP(+) = 5-amino-6-(5-phospho-D-ribosylamino)uracil + NADPH + H(+) [RHEA:17845]

Sub-pathway: riboflavin from 2-hydroxy-3-oxobutyl phosphate and 5-amino-6-(D-ribitylamino)uracil
Step 1 of 2: 6,7-dimethyl-8-ribityllumazine synthase (EC 2.5.1.78). Genes: ribH (DUT91_14640, A0A368K2Q5), ribH (DUT91_12375, A0A368K3C7)
  (2S)-2-hydroxy-3-oxobutyl phosphate + 5-amino-6-(D-ribitylamino)uracil = 6,7-dimethyl-8-(1-D-ribityl)lumazine + phosphate + 2 H2O + H(+) [RHEA:26152]

Pathway: riboflavin biosynthesis (cofactor biosynthesis) in Paramesorhizobium salinisoli.
